Taurine and hypotaurine metabolism - Citrobacter werkmanii
KEGG pathway cwe00430
Organism: Citrobacter werkmanii (Prokaryotes > Bacteria > Enterobacteria > Citrobacter)
Genes are placed on KEGG's reference pathway by orthology. The organism may not use every step.
Class: Metabolism > Metabolism of other amino acids

Phosphate acetyltransferase-acetate kinase pathway, acetyl-CoA => acetate (module M00579, complete in this genome):
(1) Acetyl-CoA <=> Acetyl phosphate. Acetyl-CoA + Orthophosphate <=> CoA + Acetyl phosphate (R00230, EC 2.3.1.8). Catalysed by phosphate acetyltransferase: CO701_06430.
(2) Acetyl phosphate <=> Acetate. ATP + Acetate <=> ADP + Acetyl phosphate (R00315, EC 2.7.2.1). Catalysed by acetate kinase: CO701_06435.

Further reactions:
* Taurine => 5-L-Glutamyl-taurine. (5-L-Glutamyl)-peptide + Taurine <=> Peptide + 5-L-Glutamyl-taurine (R01687, EC 2.3.2.2). Catalysed by gamma-glutamyltranspeptidase / glutathione hydrolase: CO701_23560.
* Taurine => Aminoacetaldehyde + Sulfite. Taurine + 2-Oxoglutarate + Oxygen <=> Sulfite + Aminoacetaldehyde + Succinate + CO2 (R05320, EC 1.14.11.17). Catalysed by taurine dioxygenase: CO701_16890.

Modules complete in this genome:
* Phosphate acetyltransferase-acetate kinase pathway, acetyl-CoA => acetate (M00579)
